LPS lipid A biosynthesis in Acinetobacter genomosp. 33YU

Class: Bacterial outer membrane biogenesis. Proteins placed by automatic annotation (unreviewed entries).

Member: glucosamine-1-phosphate N-acetyltransferase (EC 2.3.1.157); UDP-N-acetylglucosamine diphosphorylase (EC 2.7.7.23). Genes: glmU (AC058_05395, A0A1V2UZ64)
  alpha-D-glucosamine 1-phosphate + acetyl-CoA = N-acetyl-alpha-D-glucosamine 1-phosphate + CoA + H(+) [RHEA:13725]
  N-acetyl-alpha-D-glucosamine 1-phosphate + UTP + H(+) = UDP-N-acetyl-alpha-D-glucosamine + diphosphate [RHEA:13509]
Member: UDP-3-O-(3-hydroxymyristoyl)glucosamine N-acyltransferase (EC 2.3.1.191). Genes: lpxD (AC058_09810, A0A1V2UVS2)
  a UDP-3-O-[(3R)-3-hydroxyacyl]-alpha-D-glucosamine + a (3R)-hydroxyacyl-[ACP] = a UDP-2-N,3-O-bis[(3R)-3-hydroxyacyl]-alpha-D-glucosamine + holo-[ACP] + H(+) [RHEA:53836]
Member: lipid-A-disaccharide synthase (EC 2.4.1.182). Genes: lpxB (AC058_03275, A0A1V2V3S1)
  a lipid X + a UDP-2-N,3-O-bis[(3R)-3-hydroxyacyl]-alpha-D-glucosamine = a lipid A disaccharide + UDP + H(+) [RHEA:67828]
